jasmonoyl-L-isoleucine inactivation

Organism: Dianthus caryophyllus
Source: CarnationCyc enzyme list, placed on PMN pathways by enzyme name (computationally predicted pathway/genome database)

Identifier: PWY-7859
Pathway class: Metabolite Inactivation
Linked pathways: (+)-7-epi-jasmonoyl-L-isoleucine -> jasmonoyl-amino acid conjugates biosynthesis I
Expected taxonomic range: Viridiplantae
Expected taxonomic range: Viridiplantae
References: PMID 27459369, 17995915, 21576464, 25210037, 24467969, 12637544

Summary (from the reference record of this pathway):
Jasmonates, including the conjugate jasmonoyl-L-isoleucine (JA-ILe), are an important class of compounds, related to jasmonic acid, found in many, if not all, plant species. These compounds may participate in a number of biological processes including resistance to herbivores and some pathogens, senescence, reproductive development, and protection against ozone [PMID 16807821, 17513307, 19025383]. The hormonal action of jasmonate is controlled by the precise balance between its biosynthesis and inactivation. One of the main inactivation pathways is the oxidation of jasmonoyl-L-isoleucine at the C-12 position. Three successive oxidation steps, catalyzed by cytochromes P450 CYP94B3 and CYP94C1, can convert the compound to (+)-7-epi-12-hydroxyjasmonoyl-L-isoleucine (12-OHJA), (+)-7-epi-12-oxojasmonoyl-L-isoleucine and (+)-7-epi-12-hydroxy-12-oxojasmonoyl-L-isoleucine [PMID 22215670, 26164240]. The biological role of 12-OHJA is ambiguous. It has been shown to induce tuber formation in potatoes. It appears not to effect root growth and germination in tomato [PMID 17995915], although it does prompt distinct sets of transcriptional changes in that plant [PMID 17995915]. 12OH-JA-Ile is less effective than JA-Ile in promoting COI1-JAZ interaction, although it still maintains some activity as a receptor ligand [PMID 21576464]. 12COOH-JA-Ile, on the other hand, is completely inactive in promoting COI1-JAZ interaction [PMID 25210037]. A branching point exists at the level of (+)-7-epi-12-hydroxyjasmonoyl-L-isoleucine due to the action of hydrolases encoded by the ILL4 and ILL6 genes, which liberate the isoleucyl group, generating cis-tuberonic acid, which so far appears to be inactive. cis-tuberonic acid is known to be sulfated into a 12-hydroxyjasmonate sulfate (12-OHJA) [PMID 17995915] and glucosylated into cis-tuberonic acid glucoside [PMID 24467969]. No biological activity has been attributed to the sulfated 12-OHJA derivative. Unlike methyl JA, a 12-hydroxyjasmonate sulfate does not inhibit germination or root elongation in tomato seedlings [PMID 17995915]. Its fate is also not clear, but it is not likely to be a hydrolyzable storage form of hydroxyjasmonate because the Arabidopsis genome is not predicted to encode sulfatases [PMID 12637544].

Reaction steps:
1. (+)-7-epi-jasmonoyl-L-isoleucine + NADPH + dioxygen + H+ => (+)-7-epi-12-hydroxyjasmonoyl-L-isoleucine + NADP+ + H2O (EC 1.14.13; RXN-12421)
   enzyme: jasmonoyl-L-amino acid 12-hydroxylase, encoded by DCA3593, DCA8685, DCA23029, DCA16790, DCA16792
2. (+)-7-epi-12-hydroxyjasmonoyl-L-isoleucine + a reduced [NADPH-hemoprotein reductase] + dioxygen => (+)-7-epi-12-oxojasmonoyl-L-isoleucine + an oxidized [NADPH-hemoprotein reductase] + 2 H2O (RXN-18479)
   no enzyme is linked to this step in the database
3. (+)-7-epi-12-oxojasmonoyl-L-isoleucine + a reduced [NADPH-hemoprotein reductase] + dioxygen => (+)-7-epi-12-hydroxy-12-oxojasmonoyl-L-isoleucine + H2O + an oxidized [NADPH-hemoprotein reductase] + H+ (RXN-18480)
   no enzyme is linked to this step in the database
4. (+)-7-epi-12-hydroxyjasmonoyl-L-isoleucine + H2O => cis-tuberonic acid + L-isoleucine (EC 3.5.1.127; RXN-18481)
   enzyme: jasmonoyl-L-isoleucine hydrolase, encoded by DCA50189, DCA43650, DCA43651, DCA53478, DCA14397, DCA42391, DCA42392, DCA58964
   follows step 1
5. UDP-α-D-glucose + cis-tuberonic acid => cis-tuberonic acid glucoside + UDP + H+ (EC 2.4.1.-; RXN-18482)
   no enzyme is linked to this step in the database
6. tuberonic acid + 3'-phosphoadenylyl-sulfate => adenosine 3',5'-bisphosphate + a 12-hydroxyjasmonate sulfate + H+ (EC 2.8.2; RXN-10451)
   enzyme: 12-hydroxyjasmonate sulfotransferase, encoded by DCA36860, DCA36861, DCA60940, DCA7183, DCA47851
   follows step 4

Genes (18): DCA3593, DCA8685, DCA23029, DCA16790, DCA16792, DCA50189, DCA43650, DCA43651, DCA53478, DCA14397, DCA42391, DCA42392, DCA58964, DCA36860, DCA36861, DCA60940, DCA7183, DCA47851
